Clusters of the STRING functional association network
Organism: Anopheles epiroticus

Oligosaccharyltransferase complex, and Post-translational protein targeting to membrane, translocation: A0A182P1T1 (Uncharacterized protein); A0A182P1W0 (Uncharacterized protein); A0A182P2B9 (Dolichyl-diphosphooligosaccharide--protein glycosyltransferase subunit); A0A182P2U2 (Uncharacterized protein); A0A182P3B1 (Dolichyl-diphosphooligosaccharide--protein glycosyltransferase subunit); A0A182P3I7 (Dolichyl-diphosphooligosaccharide--protein glycosyltransferase subunit); A0A182P3S4 (Protein transport protein Sec61 subunit beta); A0A182P4C6 (Uncharacterized protein); A0A182P660 (Oligosaccharyltransferase complex subunit); A0A182P720 (Dol-P-Glc:Glc(2)Man(9)GlcNAc(2)-PP-Dol alpha-1,2-glucosyltransferase); A0A182PA64 (ANK_REP_REGION domain-containing protein); A0A182PBK1 (Uncharacterized protein); A0A182PCD5 (Rhomboid domain-containing protein); A0A182PCW2 (Uncharacterized protein); A0A182PES9 (Dolichyl-diphosphooligosaccharide--protein glycosyltransferase 48 kDa ); A0A182PFS4 (Plug_translocon domain-containing protein); A0A182PHU3 (Protein kinase domain-containing protein); A0A182PRD9 (J domain-containing protein); A0A182PSI5 (Uncharacterized protein); A0A182PTN0 (Translocon-associated protein subunit beta); A0A182PU75 (Uncharacterized protein); A0A182PVR2 (Uncharacterized protein)
Oligosaccharyltransferase complex, and Rhomboid family: A0A182P1W0 (Uncharacterized protein); A0A182P2B9 (Dolichyl-diphosphooligosaccharide--protein glycosyltransferase subunit); A0A182P2U2 (Uncharacterized protein); A0A182P3B1 (Dolichyl-diphosphooligosaccharide--protein glycosyltransferase subunit); A0A182P3I7 (Dolichyl-diphosphooligosaccharide--protein glycosyltransferase subunit); A0A182P660 (Oligosaccharyltransferase complex subunit); A0A182P720 (Dol-P-Glc:Glc(2)Man(9)GlcNAc(2)-PP-Dol alpha-1,2-glucosyltransferase); A0A182PA64 (ANK_REP_REGION domain-containing protein); A0A182PBK1 (Uncharacterized protein); A0A182PCD5 (Rhomboid domain-containing protein); A0A182PCW2 (Uncharacterized protein); A0A182PES9 (Dolichyl-diphosphooligosaccharide--protein glycosyltransferase 48 kDa ); A0A182PSI5 (Uncharacterized protein); A0A182PTN0 (Translocon-associated protein subunit beta); A0A182PU75 (Uncharacterized protein); A0A182PVR2 (Uncharacterized protein)
Oligosaccharyltransferase complex: A0A182P2B9 (Dolichyl-diphosphooligosaccharide--protein glycosyltransferase subunit); A0A182P3B1 (Dolichyl-diphosphooligosaccharide--protein glycosyltransferase subunit); A0A182P3I7 (Dolichyl-diphosphooligosaccharide--protein glycosyltransferase subunit); A0A182PES9 (Dolichyl-diphosphooligosaccharide--protein glycosyltransferase 48 kDa ); A0A182PVR2 (Uncharacterized protein)
Mixed, incl. Oligosaccharyltransferase complex, and Cotranslational protein targeting to membrane: A0A182P2U2 (Uncharacterized protein); A0A182P660 (Oligosaccharyltransferase complex subunit); A0A182PCW2 (Uncharacterized protein); A0A182PSI5 (Uncharacterized protein); A0A182PTN0 (Translocon-associated protein subunit beta); A0A182PU75 (Uncharacterized protein)
Post-translational protein targeting to membrane, translocation: A0A182P1T1 (Uncharacterized protein); A0A182P3S4 (Protein transport protein Sec61 subunit beta); A0A182P4C6 (Uncharacterized protein); A0A182PFS4 (Plug_translocon domain-containing protein); A0A182PRD9 (J domain-containing protein)
Endoplasmic reticulum calcium ion homeostasis, and Protein insertion into ER membrane: A0A182P052 (Uncharacterized protein); A0A182P137 (Uncharacterized protein); A0A182P2U6 (Uncharacterized protein); A0A182PDF2 (Calcium load-activated calcium channel); A0A182PVQ9 (Uncharacterized protein)
EMC complex: A0A182NZW4 (Uncharacterized protein); A0A182P3H6 (Uncharacterized protein); A0A182P8I1 (ER membrane protein complex subunit 4); A0A182PMC2 (ER membrane protein complex subunit 3); A0A182PR69 (TPR_REGION domain-containing protein)
Mixed, incl. Seh1-associated complex, and DMRT family: A0A182P008 (Uncharacterized protein); A0A182P0U2 (Uncharacterized protein); A0A182P2H7 (DM domain-containing protein); A0A182P2M8 (Uncharacterized protein); A0A182P2Y5 (Uncharacterized protein); A0A182P3M2 (Methyltranfer_dom domain-containing protein); A0A182P447 (DSX_dimer domain-containing protein); A0A182P449 (DM domain-containing protein); A0A182P8L4 (Uncharacterized protein); A0A182PAG2 (WD_REPEATS_REGION domain-containing protein); A0A182PBK4 (DMA domain-containing protein); A0A182PBK5 (DM domain-containing protein); A0A182PBL8 (Uncharacterized protein); A0A182PD22 (Zinc_ribbon_16 domain-containing protein); A0A182PDP8 (BZIP domain-containing protein); A0A182PEY6 (Methyltranfer_dom domain-containing protein); A0A182PF51 (Uncharacterized protein); A0A182PGX4 (CBM21 domain-containing protein); A0A182PJT1 (CBM21 domain-containing protein); A0A182PK86 (Uncharacterized protein); A0A182PNJ9 (Uncharacterized protein); A0A182PPY9 (Uncharacterized protein); A0A182PQJ5 (Peptidase_S24 domain-containing protein); A0A182PR93 (WD_REPEATS_REGION domain-containing protein); A0A182PRN2 (Methyltranfer_dom domain-containing protein); A0A182PSM6 (Uncharacterized protein); A0A182PU84 (Serine/threonine-protein phosphatase); A0A182PW24 (Uncharacterized protein)
Mixed, incl. Seh1-associated complex, and DMRT family: A0A182P008 (Uncharacterized protein); A0A182P2H7 (DM domain-containing protein); A0A182P2M8 (Uncharacterized protein); A0A182P2Y5 (Uncharacterized protein); A0A182P447 (DSX_dimer domain-containing protein); A0A182P449 (DM domain-containing protein); A0A182P8L4 (Uncharacterized protein); A0A182PAG2 (WD_REPEATS_REGION domain-containing protein); A0A182PBK4 (DMA domain-containing protein); A0A182PBK5 (DM domain-containing protein); A0A182PBL8 (Uncharacterized protein); A0A182PD22 (Zinc_ribbon_16 domain-containing protein); A0A182PDP8 (BZIP domain-containing protein); A0A182PF51 (Uncharacterized protein); A0A182PGX4 (CBM21 domain-containing protein); A0A182PJT1 (CBM21 domain-containing protein); A0A182PPY9 (Uncharacterized protein); A0A182PQJ5 (Peptidase_S24 domain-containing protein); A0A182PR93 (WD_REPEATS_REGION domain-containing protein); A0A182PSM6 (Uncharacterized protein); A0A182PU84 (Serine/threonine-protein phosphatase); A0A182PW24 (Uncharacterized protein)
Mixed, incl. Seh1-associated complex, and DMRTA motif: A0A182P008 (Uncharacterized protein); A0A182P2H7 (DM domain-containing protein); A0A182P2Y5 (Uncharacterized protein); A0A182P447 (DSX_dimer domain-containing protein); A0A182P8L4 (Uncharacterized protein); A0A182PAG2 (WD_REPEATS_REGION domain-containing protein); A0A182PBK4 (DMA domain-containing protein); A0A182PBK5 (DM domain-containing protein); A0A182PBL8 (Uncharacterized protein); A0A182PD22 (Zinc_ribbon_16 domain-containing protein); A0A182PDP8 (BZIP domain-containing protein); A0A182PF51 (Uncharacterized protein); A0A182PPY9 (Uncharacterized protein); A0A182PQJ5 (Peptidase_S24 domain-containing protein); A0A182PR93 (WD_REPEATS_REGION domain-containing protein); A0A182PSM6 (Uncharacterized protein); A0A182PW24 (Uncharacterized protein)
Seh1-associated complex, and DNA ligation: A0A182P008 (Uncharacterized protein); A0A182P447 (DSX_dimer domain-containing protein); A0A182P8L4 (Uncharacterized protein); A0A182PAG2 (WD_REPEATS_REGION domain-containing protein); A0A182PBL8 (Uncharacterized protein); A0A182PD22 (Zinc_ribbon_16 domain-containing protein); A0A182PDP8 (BZIP domain-containing protein); A0A182PF51 (Uncharacterized protein); A0A182PPY9 (Uncharacterized protein); A0A182PR93 (WD_REPEATS_REGION domain-containing protein); A0A182PSM6 (Uncharacterized protein); A0A182PW24 (Uncharacterized protein)
Seh1-associated complex: A0A182P008 (Uncharacterized protein); A0A182P8L4 (Uncharacterized protein); A0A182PAG2 (WD_REPEATS_REGION domain-containing protein); A0A182PBL8 (Uncharacterized protein); A0A182PD22 (Zinc_ribbon_16 domain-containing protein); A0A182PF51 (Uncharacterized protein); A0A182PR93 (WD_REPEATS_REGION domain-containing protein)
Methyltransferase domain, and Zinc-finger of a C2HC-type: A0A182P0U2 (Uncharacterized protein); A0A182P3M2 (Methyltranfer_dom domain-containing protein); A0A182PEY6 (Methyltranfer_dom domain-containing protein); A0A182PK86 (Uncharacterized protein); A0A182PNJ9 (Uncharacterized protein); A0A182PRN2 (Methyltranfer_dom domain-containing protein)
Mixed, incl. Selenocysteine synthesis, and Cleft lip and palate transmembrane 1: A0A182P0A6 (O-phosphoseryl-tRNA(Sec) selenium transferase); A0A182P5V4 (Uncharacterized protein); A0A182PD02 (Uncharacterized protein); A0A182PGA3 (Sep15_SelM domain-containing protein); A0A182PGZ4 (Uncharacterized protein); A0A182PH54 (Uncharacterized protein); A0A182PHK7 (Uncharacterized protein); A0A182PJ72 (Uncharacterized protein); A0A182PQ03 (XendoU domain-containing protein); A0A182PT91 (Uncharacterized protein); A0A182PTD9 (Uncharacterized protein); A0A182PTQ0 (Uncharacterized protein); A0A182PU51 (Uncharacterized protein); A0A182PUV0 (Uncharacterized protein)
Mixed, incl. Rdx family, and UDP-glucose metabolic process: A0A182PGA3 (Sep15_SelM domain-containing protein); A0A182PH54 (Uncharacterized protein); A0A182PT91 (Uncharacterized protein); A0A182PTD9 (Uncharacterized protein); A0A182PU51 (Uncharacterized protein)
Regulation of actin filament depolymerization, and Actin, conserved site: A0A182P2C0 (Adenylyl cyclase-associated protein); A0A182P974 (WD_REPEATS_REGION domain-containing protein); A0A182PAM9 (HP domain-containing protein); A0A182PBM5 (Uncharacterized protein); A0A182PGI3 (Uncharacterized protein); A0A182PKW4 (Urb2 domain-containing protein); A0A182PLB5 (Uncharacterized protein); A0A182PNK2 (Uncharacterized protein); A0A182PPX3 (Uncharacterized protein); A0A182PQQ6 (Uncharacterized protein); A0A182PZ99 (Uncharacterized protein); A0A182PZA1 (Uncharacterized protein)
Cleft lip and palate transmembrane 1, and Endoribonuclease activity: A0A182PGZ4 (Uncharacterized protein); A0A182PHK7 (Uncharacterized protein); A0A182PJ72 (Uncharacterized protein); A0A182PQ03 (XendoU domain-containing protein); A0A182PUV0 (Uncharacterized protein)
Mixed, incl. Actin, conserved site, and CARP motif: A0A182P2C0 (Adenylyl cyclase-associated protein); A0A182P974 (WD_REPEATS_REGION domain-containing protein); A0A182PBM5 (Uncharacterized protein); A0A182PKW4 (Urb2 domain-containing protein); A0A182PLB5 (Uncharacterized protein); A0A182PNK2 (Uncharacterized protein); A0A182PZ99 (Uncharacterized protein)
Mixed, incl. Actin filament severing, and Flotillin: A0A182P009 (Uncharacterized protein); A0A182P3P5 (Uncharacterized protein); A0A182P3P6 (Uncharacterized protein); A0A182P5Y1 (C2H2-type domain-containing protein); A0A182P796 (PHB domain-containing protein); A0A182PA13 (CRIB domain-containing protein); A0A182PB56 (DNL-type domain-containing protein); A0A182PDN7 (ML domain-containing protein); A0A182PDN8 (Uncharacterized protein); A0A182PDP0 (HP domain-containing protein); A0A182PKS7 (Calponin-homology (CH) domain-containing protein); A0A182PL23 (Calponin-homology (CH) domain-containing protein); A0A182PM25 (Uncharacterized protein); A0A182PM41 (Uncharacterized protein); A0A182PP28 (Uncharacterized protein); A0A182PQE2 (PHB domain-containing protein); A0A182PQG8 (Uncharacterized protein); A0A182PR98 (Uncharacterized protein); A0A182PW30 (PH domain-containing protein)
Mixed, incl. Flotillin, and Actin filament severing: A0A182P009 (Uncharacterized protein); A0A182P3P5 (Uncharacterized protein); A0A182P3P6 (Uncharacterized protein); A0A182P796 (PHB domain-containing protein); A0A182PA13 (CRIB domain-containing protein); A0A182PDN7 (ML domain-containing protein); A0A182PDN8 (Uncharacterized protein); A0A182PDP0 (HP domain-containing protein); A0A182PQE2 (PHB domain-containing protein); A0A182PQG8 (Uncharacterized protein); A0A182PW30 (PH domain-containing protein)
Flotillin, and Anillin, PH domain: A0A182P796 (PHB domain-containing protein); A0A182PDP0 (HP domain-containing protein); A0A182PQE2 (PHB domain-containing protein); A0A182PQG8 (Uncharacterized protein); A0A182PW30 (PH domain-containing protein)
Glycerophospholipid metabolism: A0A182NZE9 (Diacylglycerol kinase); A0A182NZY8 (Diacylglycerol kinase); A0A182P0H7 (O-acyltransferase); A0A182P1K2 (Uncharacterized protein); A0A182P1Q9 (Uncharacterized protein); A0A182P1R0 (BHLH domain-containing protein); A0A182P2R3 (1-acyl-sn-glycerol-3-phosphate acyltransferase); A0A182P2R4 (1-acyl-sn-glycerol-3-phosphate acyltransferase); A0A182P2R5 (PlsC domain-containing protein); A0A182P3N4 (Glycerol-3-phosphate dehydrogenase [NAD(+)]); A0A182P3R1 (Uncharacterized protein); A0A182P3V6 (CDP-diacylglycerol--glycerol-3-phosphate 3-phosphatidyltransferase); A0A182P495 (Uncharacterized protein); A0A182P5E9 (Uncharacterized protein); A0A182P677 (Uncharacterized protein); A0A182P705 (CDP-diacylglycerol--inositol 3-phosphatidyltransferase); A0A182P7J3 (Uncharacterized protein); A0A182P9A3 (PlsC domain-containing protein); A0A182PA67 (Uncharacterized protein); A0A182PBP2 (Uncharacterized protein); A0A182PDP4 (Phosphatidate cytidylyltransferase); A0A182PE31 (PlsC domain-containing protein); A0A182PE82 (Uncharacterized protein); A0A182PE86 (Peptidase S1 domain-containing protein); A0A182PEA2 (Uncharacterized protein); A0A182PEY2 (Diacylglycerol kinase); A0A182PEY8 (Diacylglycerol kinase); A0A182PEY9 (DAG_kinase_N domain-containing protein); A0A182PEZ0 (DAG_kinase_N domain-containing protein); A0A182PFM5 (Uncharacterized protein); A0A182PH64 (Uncharacterized protein); A0A182PJE1 (Uncharacterized protein); A0A182PLV6 (Diacylglycerol kinase); A0A182PN50 (Phospholipase); A0A182PNH2 (Uncharacterized protein); A0A182PNQ9 (Diacylglycerol kinase); A0A182PNR0 (Uncharacterized protein); A0A182PNR1 (Uncharacterized protein); A0A182PNT0 (DDHD domain-containing protein); A0A182PRJ4 (1-acyl-sn-glycerol-3-phosphate acyltransferase); A0A182PRT9 (Phosphatidylserine decarboxylase proenzyme, mitochondrial); A0A182PRW3 (Uncharacterized protein); A0A182PS99 (Uncharacterized protein); A0A182PTS5 (PlsC domain-containing protein); A0A182PUX2 (PlsC domain-containing protein)
Glycerophospholipid metabolism: A0A182NZE9 (Diacylglycerol kinase); A0A182NZY8 (Diacylglycerol kinase); A0A182P1K2 (Uncharacterized protein); A0A182P2R3 (1-acyl-sn-glycerol-3-phosphate acyltransferase); A0A182P2R4 (1-acyl-sn-glycerol-3-phosphate acyltransferase); A0A182P2R5 (PlsC domain-containing protein); A0A182P3N4 (Glycerol-3-phosphate dehydrogenase [NAD(+)]); A0A182P3R1 (Uncharacterized protein); A0A182P3V6 (CDP-diacylglycerol--glycerol-3-phosphate 3-phosphatidyltransferase); A0A182P495 (Uncharacterized protein); A0A182P5E9 (Uncharacterized protein); A0A182P677 (Uncharacterized protein); A0A182P705 (CDP-diacylglycerol--inositol 3-phosphatidyltransferase); A0A182P7J3 (Uncharacterized protein); A0A182P9A3 (PlsC domain-containing protein); A0A182PA67 (Uncharacterized protein); A0A182PBP2 (Uncharacterized protein); A0A182PDP4 (Phosphatidate cytidylyltransferase); A0A182PE31 (PlsC domain-containing protein); A0A182PE82 (Uncharacterized protein); A0A182PE86 (Peptidase S1 domain-containing protein); A0A182PEA2 (Uncharacterized protein); A0A182PEY2 (Diacylglycerol kinase); A0A182PEY8 (Diacylglycerol kinase); A0A182PEY9 (DAG_kinase_N domain-containing protein); A0A182PFM5 (Uncharacterized protein); A0A182PJE1 (Uncharacterized protein); A0A182PLV6 (Diacylglycerol kinase); A0A182PN50 (Phospholipase); A0A182PNQ9 (Diacylglycerol kinase); A0A182PNR0 (Uncharacterized protein); A0A182PNR1 (Uncharacterized protein); A0A182PRJ4 (1-acyl-sn-glycerol-3-phosphate acyltransferase); A0A182PRT9 (Phosphatidylserine decarboxylase proenzyme, mitochondrial); A0A182PS99 (Uncharacterized protein); A0A182PTS5 (PlsC domain-containing protein); A0A182PUX2 (PlsC domain-containing protein)
Lysophospholipid acyltransferase activity, and Protein kinase C-activating G protein-coupled receptor signaling pathway: A0A182NZE9 (Diacylglycerol kinase); A0A182NZY8 (Diacylglycerol kinase); A0A182P2R3 (1-acyl-sn-glycerol-3-phosphate acyltransferase); A0A182P2R4 (1-acyl-sn-glycerol-3-phosphate acyltransferase); A0A182P2R5 (PlsC domain-containing protein); A0A182P3N4 (Glycerol-3-phosphate dehydrogenase [NAD(+)]); A0A182P3R1 (Uncharacterized protein); A0A182P3V6 (CDP-diacylglycerol--glycerol-3-phosphate 3-phosphatidyltransferase); A0A182P705 (CDP-diacylglycerol--inositol 3-phosphatidyltransferase); A0A182P7J3 (Uncharacterized protein); A0A182P9A3 (PlsC domain-containing protein); A0A182PBP2 (Uncharacterized protein); A0A182PDP4 (Phosphatidate cytidylyltransferase); A0A182PE31 (PlsC domain-containing protein); A0A182PE82 (Uncharacterized protein); A0A182PEA2 (Uncharacterized protein); A0A182PEY2 (Diacylglycerol kinase); A0A182PEY8 (Diacylglycerol kinase); A0A182PEY9 (DAG_kinase_N domain-containing protein); A0A182PFM5 (Uncharacterized protein); A0A182PJE1 (Uncharacterized protein); A0A182PLV6 (Diacylglycerol kinase); A0A182PN50 (Phospholipase); A0A182PNQ9 (Diacylglycerol kinase); A0A182PNR0 (Uncharacterized protein); A0A182PNR1 (Uncharacterized protein); A0A182PRJ4 (1-acyl-sn-glycerol-3-phosphate acyltransferase); A0A182PTS5 (PlsC domain-containing protein); A0A182PUX2 (PlsC domain-containing protein)
Phosphate acyltransferases, and Acyl chain remodelling of PS: A0A182P2R3 (1-acyl-sn-glycerol-3-phosphate acyltransferase); A0A182P2R4 (1-acyl-sn-glycerol-3-phosphate acyltransferase); A0A182P2R5 (PlsC domain-containing protein); A0A182P3N4 (Glycerol-3-phosphate dehydrogenase [NAD(+)]); A0A182P3R1 (Uncharacterized protein); A0A182P9A3 (PlsC domain-containing protein); A0A182PBP2 (Uncharacterized protein); A0A182PE31 (PlsC domain-containing protein); A0A182PEA2 (Uncharacterized protein); A0A182PRJ4 (1-acyl-sn-glycerol-3-phosphate acyltransferase); A0A182PTS5 (PlsC domain-containing protein); A0A182PUX2 (PlsC domain-containing protein)
1-acylglycerol-3-phosphate O-acyltransferase activity: A0A182P2R4 (1-acyl-sn-glycerol-3-phosphate acyltransferase); A0A182P2R5 (PlsC domain-containing protein); A0A182P3R1 (Uncharacterized protein); A0A182PRJ4 (1-acyl-sn-glycerol-3-phosphate acyltransferase); A0A182PUX2 (PlsC domain-containing protein)
Protein kinase C-activating G protein-coupled receptor signaling pathway: A0A182NZE9 (Diacylglycerol kinase); A0A182NZY8 (Diacylglycerol kinase); A0A182P7J3 (Uncharacterized protein); A0A182PEY2 (Diacylglycerol kinase); A0A182PEY8 (Diacylglycerol kinase); A0A182PEY9 (DAG_kinase_N domain-containing protein); A0A182PLV6 (Diacylglycerol kinase); A0A182PN50 (Phospholipase); A0A182PNQ9 (Diacylglycerol kinase); A0A182PNR0 (Uncharacterized protein)
Diacylglycerol kinase, and Phospholipase D/Transphosphatidylase: A0A182NZE9 (Diacylglycerol kinase); A0A182P7J3 (Uncharacterized protein); A0A182PEY2 (Diacylglycerol kinase); A0A182PN50 (Phospholipase); A0A182PNQ9 (Diacylglycerol kinase)
Phosphatidylethanolamine biosynthetic process, and Acyl chain remodelling of PI: A0A182P1K2 (Uncharacterized protein); A0A182P495 (Uncharacterized protein); A0A182P5E9 (Uncharacterized protein); A0A182P677 (Uncharacterized protein); A0A182PE86 (Peptidase S1 domain-containing protein); A0A182PRT9 (Phosphatidylserine decarboxylase proenzyme, mitochondrial); A0A182PS99 (Uncharacterized protein)
Sterol O-acyltransferase, ACAT/DAG/ARE types, and Diacylglycerol acyltransferase: A0A182P0H7 (O-acyltransferase); A0A182P1Q9 (Uncharacterized protein); A0A182PH64 (Uncharacterized protein); A0A182PNH2 (Uncharacterized protein); A0A182PRW3 (Uncharacterized protein)
Actin filament capping: A0A182PAM9 (HP domain-containing protein); A0A182PGI3 (Uncharacterized protein); A0A182PPX3 (Uncharacterized protein); A0A182PQQ6 (Uncharacterized protein); A0A182PZA1 (Uncharacterized protein)
Mixed, incl. Depolymerisation of the Nuclear Lamina, and Splicing factor ELAV/Hu: A0A182P187 (Uncharacterized protein); A0A182P3I9 (LNS2 domain-containing protein); A0A182P3N8 (C2 domain-containing protein); A0A182P3P0 (Uncharacterized protein); A0A182P956 (Uncharacterized protein); A0A182P9F8 (FCP1 homology domain-containing protein); A0A182PBN6 (Uncharacterized protein); A0A182PEF1 (Uncharacterized protein); A0A182PGB5 (FCP1 homology domain-containing protein); A0A182PL99 (FCP1 homology domain-containing protein); A0A182PQU4 (Uncharacterized protein); A0A182PTC3 (Uncharacterized protein); A0A182PVV5 (Uncharacterized protein)
Dullard phosphatase domain, eukaryotic, and This domain is found in Saccharomyces cerevisiae protein SMP2, proteins with an N-terminal lipin domain and phosphatidylinositol transfer proteins. SMP2 is involved in plasmid maintenance and respiration. Lipin proteins are involved in adipose tissue ...: A0A182P3I9 (LNS2 domain-containing protein); A0A182P9F8 (FCP1 homology domain-containing protein); A0A182PL99 (FCP1 homology domain-containing protein); A0A182PTC3 (Uncharacterized protein); A0A182PVV5 (Uncharacterized protein)
Splicing factor ELAV/Hu, and Regulation of actomyosin contractile ring localization: A0A182P187 (Uncharacterized protein); A0A182P3N8 (C2 domain-containing protein); A0A182P3P0 (Uncharacterized protein); A0A182P956 (Uncharacterized protein); A0A182PBN6 (Uncharacterized protein); A0A182PEF1 (Uncharacterized protein)
Ceramide metabolic process, and Acid phosphatase homologues: A0A182NZD5 (Uncharacterized protein); A0A182P1G2 (Lipid_DES domain-containing protein); A0A182P3A7 (Sphingomyelin phosphodiesterase); A0A182P452 (Sphingomyelin phosphodiesterase); A0A182P4W5 (Endo/exonuclease/phosphatase domain-containing protein); A0A182P539 (Lipid_DES domain-containing protein); A0A182P5V0 (HMG box domain-containing protein); A0A182P5W8 (Uncharacterized protein); A0A182P8H6 (Uncharacterized protein); A0A182PDC2 (acidPPc domain-containing protein); A0A182PF25 (Uncharacterized protein); A0A182PIH2 (Uncharacterized protein); A0A182PJ83 (Aminotran_1_2 domain-containing protein); A0A182PJ89 (Uncharacterized protein); A0A182PJF7 (acidPPc domain-containing protein); A0A182PKG1 (Neutral ceramidase); A0A182PMN7 (Sphingomyelin phosphodiesterase); A0A182PMW3 (Saposin B-type domain-containing protein); A0A182PPB4 (SAM domain-containing protein); A0A182PPX0 (Neutral ceramidase); A0A182PPY2 (Uncharacterized protein); A0A182PQZ9 (TLC domain-containing protein); A0A182PSI3 (Sphingosine-1-phosphate lyase); A0A182PT51 (Uncharacterized protein); A0A182PUZ6 (Uncharacterized protein); A0A182PVF5 (Aminotran_1_2 domain-containing protein); A0A182PVX1 (Alkaline ceramidase); A0A182PVZ8 (acidPPc domain-containing protein)
Ceramide metabolic process, and Acid phosphatase homologues: A0A182NZD5 (Uncharacterized protein); A0A182P1G2 (Lipid_DES domain-containing protein); A0A182P3A7 (Sphingomyelin phosphodiesterase); A0A182P452 (Sphingomyelin phosphodiesterase); A0A182P4W5 (Endo/exonuclease/phosphatase domain-containing protein); A0A182P539 (Lipid_DES domain-containing protein); A0A182P5V0 (HMG box domain-containing protein); A0A182P5W8 (Uncharacterized protein); A0A182PDC2 (acidPPc domain-containing protein); A0A182PIH2 (Uncharacterized protein); A0A182PJ89 (Uncharacterized protein); A0A182PJF7 (acidPPc domain-containing protein); A0A182PKG1 (Neutral ceramidase); A0A182PMN7 (Sphingomyelin phosphodiesterase); A0A182PMW3 (Saposin B-type domain-containing protein); A0A182PPB4 (SAM domain-containing protein); A0A182PPX0 (Neutral ceramidase); A0A182PQZ9 (TLC domain-containing protein); A0A182PSI3 (Sphingosine-1-phosphate lyase); A0A182PT51 (Uncharacterized protein); A0A182PVX1 (Alkaline ceramidase); A0A182PVZ8 (acidPPc domain-containing protein)
Ceramide metabolic process, and Lipid phosphatase activity: A0A182P1G2 (Lipid_DES domain-containing protein); A0A182P3A7 (Sphingomyelin phosphodiesterase); A0A182P452 (Sphingomyelin phosphodiesterase); A0A182P4W5 (Endo/exonuclease/phosphatase domain-containing protein); A0A182P539 (Lipid_DES domain-containing protein); A0A182P5V0 (HMG box domain-containing protein); A0A182P5W8 (Uncharacterized protein); A0A182PDC2 (acidPPc domain-containing protein); A0A182PJF7 (acidPPc domain-containing protein); A0A182PKG1 (Neutral ceramidase); A0A182PMN7 (Sphingomyelin phosphodiesterase); A0A182PPX0 (Neutral ceramidase); A0A182PQZ9 (TLC domain-containing protein); A0A182PSI3 (Sphingosine-1-phosphate lyase); A0A182PT51 (Uncharacterized protein); A0A182PVX1 (Alkaline ceramidase); A0A182PVZ8 (acidPPc domain-containing protein)
